AMP biosynthesis via de novo pathway in Mycolicibacterium hodleri

Class: Purine metabolism. Proteins placed by automatic annotation (unreviewed entries).

Sub-pathway: AMP from IMP
Step 1 of 2: adenylosuccinate synthase (EC 6.3.4.4). Genes: purA (EAH80_25480, A0A502DWU3), purA (D8S82_13090, A0A544W1X2)
  IMP + L-aspartate + GTP = N(6)-(1,2-dicarboxyethyl)-AMP + GDP + phosphate + 2 H(+) [RHEA:15753]
Step 2 of 2: adenylosuccinate lyase (EC 4.3.2.2). Genes: EAH80_21495 (A0A502E4Q5), D8S82_28940 (A0A544VSX3)
  (2S)-2-[5-amino-1-(5-phospho-beta-D-ribosyl)imidazole-4-carboxamido]succinate = 5-amino-1-(5-phospho-beta-D-ribosyl)imidazole-4-carboxamide + fumarate [RHEA:23920]
  N(6)-(1,2-dicarboxyethyl)-AMP = fumarate + AMP [RHEA:16853]
